EMBL GEMs Haemophilus paracuniculus CCUG 43573: Citric Acid Cycle
Organism: Haemophilus paracuniculus CCUG 43573
14 reactions and 18 genes.
The model file names no subsystems; reactions are grouped by the subsystem or pathway that their identifiers have in BiGG, VMH, KEGG or MetaCyc, so a group may be only a fragment of its pathway.

- 2-Demethylmenaquinol 8 + Fumarate -> 2-Demethylmenaquinone 8 + Succinate in the cytosol. Fumarate reductase (EC 1.3.99.1), encoded by WP_078237479.1 and WP_078237480.1 and WP_078237481.1 and WP_078237482.1.
- ATP + CoA + Succinate <-> ADP + Phosphate + Succinyl-CoA in the cytosol. Succinyl-CoA synthetase (ADP-forming) (EC 6.2.1.5), encoded by WP_078236493.1 and WP_078236494.1.
- Fumarate + H2O <-> L-Malate in the cytosol. Fumarase (EC 4.2.1.2), encoded by WP_078237488.1.
- L-Malate + NAD+ <-> H+ + NADH + Oxaloacetate in the cytosol. Malate dehydrogenase (EC 1.1.1.37), encoded by WP_078237436.1.
- Acetyl-CoA + H2O + Oxaloacetate -> Citrate + CoA + H+ in the cytosol. Citrate synthase (EC 2.3.3.3), encoded by WP_078236108.1.
- Citrate <-> Isocitrate in the cytosol. Aconitase (EC 4.2.1.3), encoded by WP_078236109.1.
- Cis-Aconitate + H2O <-> Isocitrate in the cytosol. Aconitase (half-reaction B, Isocitrate hydro-lyase) (EC 4.2.1.3), encoded by WP_078236109.1.
- Isocitrate + NADP+ <-> 2-Oxoglutarate + CO2 + NADPH in the cytosol. Isocitrate dehydrogenase (NADP) (EC 1.1.1.42), encoded by WP_078236110.1.
- 2-Oxoglutarate + CoA + NAD+ -> CO2 + NADH + Succinyl-CoA in the cytosol. 2-Oxogluterate dehydrogenase (EC 2.3.1.61), encoded by WP_078236478.1 and WP_078236480.1 and WP_078236982.1.
- Citrate <-> Cis-Aconitate + H2O in the cytosol. Aconitase (half-reaction A, Citrate hydro-lyase) (EC 4.2.1.3), encoded by WP_078236109.1.
- Citrate -> Acetate + Oxaloacetate in the cytosol. Citrate lyase (EC 4.1.3.6), encoded by WP_078236935.1 and WP_078236936.1 and WP_078236937.1.
- L-Malate + Ubiquinone-8 -> Oxaloacetate + Ubiquinol-8 in the cytosol. Malate dehydrogenase (ubiquinone 8 as acceptor), encoded by WP_078235737.1.
- L-Malate + Menaquinone 8 -> Menaquinol 8 + Oxaloacetate in the cytosol. Malate dehydrogenase (menaquinone 8 as acceptor), encoded by WP_078235737.1.
- Fumarate + Menaquinol 8 -> Menaquinone 8 + Succinate in the cytosol. Fumarate reductase, encoded by WP_078237479.1 and WP_078237480.1 and WP_078237481.1 and WP_078237482.1.